Peroxisome - Thalassomonas haliotis
KEGG pathway that04146
Organism: Thalassomonas haliotis (Prokaryotes > Bacteria > other Gammaproteobacteria > Thalassomonas)
Derived from the reference map by orthology, which does not show that the pathway is active here.
Class: Cellular Processes > Transport and catabolism

Genes
  H3N35_13970: CoA transferase [K01796; EC 5.1.99.4]
  H3N35_06865: AMP-binding protein [K01897; EC 6.2.1.3]
  fadD (H3N35_09615): long-chain-fatty-acid--CoA ligase FadD [K01897; EC 6.2.1.3]
  nudC (H3N35_20240): NAD(+) diphosphatase [K03426; EC 3.6.1.22]
  H3N35_19130: alanine--glyoxylate aminotransferase family protein [K00830; EC 2.6.1.44, 2.6.1.45, 2.6.1.51]
  H3N35_25805: alanine--glyoxylate aminotransferase family protein [K00830; EC 2.6.1.44, 2.6.1.45, 2.6.1.51]
  icd (H3N35_14140): NADP-dependent isocitrate dehydrogenase [K00031; EC 1.1.1.42]
  H3N35_14145: NADP-dependent isocitrate dehydrogenase [K00031; EC 1.1.1.42]
  H3N35_16650: hydroxymethylglutaryl-CoA lyase [K01640; EC 4.1.3.4]
  sodB (H3N35_10955): superoxide dismutase [Fe] [K04564; EC 1.15.1.1]
